Organism: Drosophila melanogaster. Proteins placed by automatic annotation (unreviewed entries).

Sub-pathway: malonyl-CoA from acetyl-CoA
Step 1 of 1: biotin carboxylase (EC 6.3.4.14); acetyl-CoA carboxylase (EC 6.4.1.2). Genes: Acc (CG11198, A1Z784)
  N(6)-biotinyl-L-lysyl-[protein] + hydrogencarbonate + ATP = N(6)-carboxybiotinyl-L-lysyl-[protein] + ADP + phosphate + H(+) [RHEA:13501]
  hydrogencarbonate + acetyl-CoA + ATP = malonyl-CoA + ADP + phosphate + H(+) [RHEA:11308]

Not placed at a step:
Other members. Genes: Acc (CG11198, A0A0B4LET3)

Pathway: malonyl-CoA biosynthesis (lipid metabolism) in Drosophila melanogaster.
